Organism: Roseospira navarrensis. Proteins placed by automatic annotation (unreviewed entries).

Other members. Genes: lspA (GHC57_08150, A0A7X2D372)

Pathway: lipoprotein biosynthesis (signal peptide cleavage) (protein modification) in Roseospira navarrensis.
